geranyldiphosphate biosynthesis

Organism: Sorghum bicolor
Source: SorghumCyc 1.0.1 (computationally predicted pathway/genome database)

Reaction steps:
1. dimethylallyl-PP + Δ3-isopentenyl-PP => diphosphate + geranyl-PP (EC 2.5.1.1; GPPSYN-RXN)
   enzyme: farnesyl pyrophosphate synthetase, putative, expressed, encoded by Sb03g032280.1 (SB03G032280.1), Sb09g027190.1 (SB09G027190.1)
   enzyme: prenyltransferase, encoded by Sb0012s014620.1 (SB0012S014620.1), Sb10g026363.1 (SB10G026363.1), Sb10g020018.1 (SB10G020018.1), Sb10g020014.1 (SB10G020014.1), Sb10g010720.1 (SB10G010720.1), Sb08g019433.1 (SB08G019433.1), Sb08g010830.1 (SB08G010830.1), Sb08g009530.1 (SB08G009530.1), Sb08g009520.1 (SB08G009520.1), Sb08g008675.1 (SB08G008675.1), Sb06g029685.1 (SB06G029685.1), Sb05g008466.1 (SB05G008466.1), Sb05g001630.1 (SB05G001630.1), Sb04g038180.1 (SB04G038180.1), Sb04g027170.1 (SB04G027170.1), Sb04g025460.1 (SB04G025460.1), Sb04g018075.1 (SB04G018075.1), Sb03g043540.1 (SB03G043540.1), Sb03g043530.1 (SB03G043530.1), Sb02g022560.1 (SB02G022560.1), Sb01g045820.1 (SB01G045820.1), Sb01g044560.1 (SB01G044560.1), Sb01g009436.1 (SB01G009436.1)
   enzyme: dimethylallyltranstransferase, encoded by Sb0011s005450.1 (SB0011S005450.1), Sb10g027240.1 (SB10G027240.1), Sb09g029730.1 (SB09G029730.1), Sb07g005530.1 (SB07G005530.1)
   enzyme: farnesyl pyrophosphate synthetase 1, mitochondrial precursor, putative, expressed, encoded by Sb06g031320.1 (SB06G031320.1)

Genes (30): Sb03g032280.1, Sb0012s014620.1, Sb0011s005450.1, Sb10g027240.1, Sb10g026363.1, Sb10g020018.1, Sb10g020014.1, Sb10g010720.1, Sb09g029730.1, Sb08g019433.1, Sb08g010830.1, Sb08g009530.1, Sb08g009520.1, Sb08g008675.1, Sb07g005530.1, Sb06g029685.1, Sb05g008466.1, Sb05g001630.1, Sb04g038180.1, Sb04g027170.1, Sb04g025460.1, Sb04g018075.1, Sb03g043540.1, Sb03g043530.1, Sb02g022560.1, Sb01g045820.1, Sb01g044560.1, Sb01g009436.1, Sb09g027190.1, Sb06g031320.1

Identifier: PWY-5122
Synonyms: GPP biosynthesis
Pathway class: Hemiterpenes; Monoterpenoids
Linked pathways: delta -> 3 -> -isopentenyl-pp -> methylerythritol phosphate pathway; geranyl-PP -> secologanin and strictosidine biosynthesis -> oleoresin monoterpene volatiles biosynthesis -> menthol biosynthesis -> monoterpene biosynthesis
Expected taxonomic range: Viridiplantae
Evidence: computational
